One subsystem of AGORA2 Bacteroides uniformis str 3978 T3 i, a genome-scale metabolic model of Bacteroides uniformis str 3978 T3 i, version 2.01: 22 reactions and 11 genes.

reaction | equation | compartment | EC | gene rule | PMID
(R)-2,3-Dihydroxy-3-methylpentanoate:NADP+ oxidoreductase | (R)-2,3-Dihydroxy-3-methylpentanoate + NADP+ <-> (R)-3-Hydroxy-3-methyl-2-oxopentanoate + H+ + NADPH | cytosol | 1.1.1.86 | M093_RS11955 | -
(S)-2-Aceto-2-hydroxybutanoate isomerase | (S)-2-Aceto-2-hydroxybutanoate <-> (R)-3-Hydroxy-3-methyl-2-oxopentanoate | cytosol | 1.1.1.86, 5.4.99.3 | M093_RS11955 | -
dihydroxy-acid dehydratase (2,3-dihydroxy-3-methylbutanoate) | (R)-2,3-Dihydroxy-3-methylbutanoate -> 3-methyl-2-oxobutanoate + H2O | cytosol | 4.2.1.9 | M093_RS11975 | -
3-methyl-2-oxobutanoate synthase | 3-Carboxy-3-hydroxy-4-methylpentanoate + CoA + H+ <-> 3-methyl-2-oxobutanoate + Acetyl-CoA + H2O | cytosol | 2.3.3.13, 4.1.3.12 | M093_RS13890 | -
Valine Transaminase | 2-Oxoglutarate + L-valine <-> 3-methyl-2-oxobutanoate + L-glutamate | cytosol | 2.6.1.42, 2.6.1.6 | M093_RS16860 | -
Isoleucine Transaminase | 2-Oxoglutarate + L-isoleucine <-> 3-methyl-2-oxopentanoate + L-glutamate | cytosol | 2.6.1.42 | M093_RS16860 | -
2-oxoisovalerate dehydrogenase (acylating; 3-methyl-2-oxopentanoate) | 3-methyl-2-oxopentanoate + CoA + NAD+ -> 2-methylbutanoyl-CoA(4-) + CO2 + NADH | cytosol | 1.2.1.25 | - | -
Leucine Transaminase | 2-Oxoglutarate + L-leucine <-> 4-methyl-2-oxopentanoate + L-glutamate | cytosol | 2.6.1.42, 2.6.1.6, 2.6.1.67 | M093_RS16860 | -
2-oxoisovalerate dehydrogenase (acylating; 4-methyl-2-oxopentaoate) | 4-methyl-2-oxopentanoate + CoA + NAD+ <-> CO2 + Isovaleryl-CoA + NADH | cytosol | 1.2.1.25 | - | -
Dihydroxy-acid dehydratase (2,3-dihydroxy-3-methylpentanoate) | (R)-2,3-Dihydroxy-3-methylpentanoate -> 3-methyl-2-oxopentanoate + H2O | cytosol | 4.2.1.9 | M093_RS11975 | -
3-isopropylmalate dehydrogenase (EC 1.1.1.85) | 3-Carboxy-2-hydroxy-4-methylpentanoate + NAD+ <-> 3-Carboxy-4-methyl-2-oxopentanoate + H+ + NADH | cytosol | 1.1.1.85 | M093_RS13865 | -
3-isopropylmalate dehydratase | 3-Carboxy-2-hydroxy-4-methylpentanoate <-> 2-Isopropylmaleate + H2O | cytosol | 4.2.1.33 | M093_RS13880 or M093_RS13885 or (M093_RS13880 and M093_RS13885) | -
2-isopropylmalate hydratase | 2-Isopropylmaleate + H2O <-> 3-Carboxy-3-hydroxy-4-methylpentanoate | cytosol | 4.2.1.33 | M093_RS13880 or M093_RS13885 or (M093_RS13885 and M093_RS13880) | -
ketol-acid reductoisomerase (2,3-dihydroxy-3-methylbutanoate) | (R)-2,3-Dihydroxy-3-methylbutanoate + NADP+ <-> (S)-2-Acetolactate + H+ + NADPH | cytosol | 1.1.1.86 | M093_RS11955 | -
2-Acetolactate pyruvate-lyase (carboxylating) | (S)-2-Acetolactate + Thiamine diphosphate <-> Hydroxy ethyl Thiamin diphosphate + Pyruvate | cytosol | 2.2.1.6 | M093_RS11970 and M093_RS11965 | -
(S)-2-Aceto-2-hydroxybutanoate pyruvate-lyase (carboxylating) | 2-Oxobutanoate + Hydroxy ethyl Thiamin diphosphate <-> (S)-2-Aceto-2-hydroxybutanoate + Thiamine diphosphate | cytosol | 2.2.1.6 | M093_RS11965 and M093_RS11970 | -
pyruvatethiamin diphosphate acetaldehydetransferase | H+ + Pyruvate + Thiamine diphosphate -> CO2 + Hydroxy ethyl Thiamin diphosphate | cytosol | 2.2.1.6 | M093_RS11970 and M093_RS11965 | -
(S)-2-Acetolactate isomerase | (S)-2-Acetolactate <-> 2-Oxo-3-hydroxyisovalerate | cytosol | 5.4.99.3, 1.1.1.86 | M093_RS11955 | -
ketol-acid reductoisomerase (2,3-dihydroxy-3-methylbutanoate) | (R)-2,3-Dihydroxy-3-methylbutanoate + NADP+ <-> 2-Oxo-3-hydroxyisovalerate + H+ + NADPH | cytosol | 1.1.1.86 | M093_RS11955 | -
Leucine oxidation by gut bacteria | 2 H2O + 3 L-leucine -> CO2 + 2 Isocaproate + Isovalerate, 3-Methylbutanoate + 3 Ammonium | cytosol | - | - | -
Methylmalonyl Coenzyme A Decarboxylase | H+ + (S)-methylmalonyl-CoA(5-) -> CO2 + Propanoyl-CoA | cytosol | 4.1.1.9 | M093_RS12645 or M093_RS12630 | -
Valine oxidation by gut bacteria | 4 H2O + 5 L-valine -> CO2 + H+ + 6 Isobutyrate, 2-Methylpropanoate + 5 Ammonium | cytosol | - | - | -

Subsystem: Valine, leucine, and isoleucine metabolism